Thalassotalea sp. PS06
======================

Carbohydrate-active enzymes of this genome, by CAZy family (locus or protein name [GenBank protein]).
Taxonomy ID: 2594005
Lineage: cellular organisms; Bacteria; Pseudomonadati; Pseudomonadota; Gammaproteobacteria; Alteromonadales; Colwelliaceae; Thalassotalea; unclassified Thalassotalea
Glycoside Hydrolases (GH) in 34 proteins; GlycosylTransferases (GT) in 38 proteins; Polysaccharide Lyases (PL) in 7 proteins; Carbohydrate Esterases (CE) in 4 proteins; Carbohydrate-Binding Modules (CBM) in 13 proteins

GH1
  FNC98_03280 [QDP00459.1]
GH2
  FNC98_01930 [QDP00215.1]
  FNC98_01990 [QDP00227.1]
  FNC98_13000 [QDP02177.1]
GH3
  FNC98_06600 (NagZ) [QDP01043.1]
  FNC98_01840 [QDP00197.1]
  FNC98_12840 (fragment) [QDP03016.1]
  FNC98_03290 [QDP00460.1]
GH13
  FNC98_16480 [QDP03074.1]
  FNC98_12460 [QDP02080.1]
  FNC98_14205 [QDP02397.1]
GH16
  FNC98_03295 [QDP02888.1]
GH20
  FNC98_11355 [QDP01883.1]
GH23
  FNC98_13820 [QDP02327.1]
  FNC98_03040 (MltF) [QDP00416.1]
  FNC98_00040 (fragment) [QDO99877.1]
GH23+CBM50+CBM50+CBM50
  FNC98_08860 [QDP01429.1]
GH30
  FNC98_01925 [QDP00214.1]
GH77
  FNC98_16485 (MalQ) [QDP02798.1]
GH94
  FNC98_09420 [QDP01535.1]
GH97
  FNC98_15945 [QDP02703.1]
GH103
  FNC98_06125 [QDP00963.1]
GH133
  FNC98_15980 [QDP02709.1]
GH158
  FNC98_05340 [QDP00821.1]
GH171
  FNC98_12855 [QDP02150.1]
GHnc
  FNC98_03615 [QDP00520.1]
  FNC98_07445 [QDP01189.1]
  FNC98_09790 [QDP01599.1]
  FNC98_07180 (MltG) [QDP01138.1]
  FNC98_05435 [QDP00837.1]
GT1
  FNC98_04070 (fragment) [QDP00600.1]
GT2
  FNC98_11485 [QDP01904.1]
  FNC98_00685 [QDO99985.1]
  FNC98_10820 [QDP01787.1]
  FNC98_11705 [QDP01945.1]
  FNC98_10825 (fragment) [QDP01788.1]
  FNC98_10830 [QDP01789.1]
  FNC98_12960 [QDP02171.1]
  FNC98_01575 [QDP00150.1]
  FNC98_11925 [QDP01987.1]
  FNC98_10835 [QDP01790.1]
  FNC98_13670 [QDP02298.1]
  FNC98_01585 [QDP00152.1]
  FNC98_00610 [QDO99970.1]
  FNC98_00135 [QDO99896.1]
GT4
  FNC98_00675 [QDO99983.1]
  FNC98_11905 (fragment) [QDP01983.1]
  FNC98_11900 (fragment) [QDP01982.1]
  FNC98_11700 [QDP01944.1]
  FNC98_11665 (fragment) [QDP01939.1]
  FNC98_00635 [QDO99975.1]
GT5
  FNC98_03220 [QDP00447.1]
GT9
  FNC98_15085 [QDP02558.1]
GT14
  FNC98_10840 [QDP01791.1]
GT19
  FNC98_10495 [QDP01726.1]
GT26
  FNC98_11895 [QDP01981.1]
GT28
  FNC98_02645 (MurG) [QDP00344.1]
GT30
  FNC98_15090 [QDP02559.1]
GT35
  FNC98_16500 [QDP02801.1]
GT51
  FNC98_08110 [QDP01302.1]
  FNC98_01570 (MrcB) [QDP00149.1]
  FNC98_01060 [QDP00057.1]
  FNC98_09945 (PbpC) [QDP01628.1]
GT81
  FNC98_14200 [QDP02396.1]
GT107+GT107
  FNC98_11660 [QDP01938.1]
GT119
  FNC98_02640 (FtsW) [QDP02876.1]
  FNC98_05440 (RodA) [QDP00838.1]
GTnc
  FNC98_10845 [QDP01792.1]
PL1
  FNC98_13685 [QDP02301.1]
PL6
  FNC98_06575 [QDP01039.1]
  FNC98_00215 [QDP02844.1]
PL7
  FNC98_06580 [QDP02938.1]
  FNC98_06570 [QDP01038.1]
PL17
  FNC98_00220 [QDP02845.1]
CE2
  FNC98_01940 [QDP00217.1]
CE4
  FNC98_00640 (fragment) [QDO99976.1]
CE9
  FNC98_11340 (NagA) [QDP01880.1]
CE11
  FNC98_02675 (LpxC) [QDP00348.1]
CBM16+CBM32+PL7
  FNC98_03895 [QDP02898.1]
CBM41+CBM48+GH13
  FNC98_16615 [QDP02817.1]
CBM48+GH13
  FNC98_16495 (GlgB) [QDP02800.1]
  FNC98_15950 (PulA) [QDP03064.1]
  FNC98_16490 (GlgX) [QDP02799.1]
CBM50
  FNC98_00945 [QDP00034.1]
  FNC98_11965 [QDP02999.1]
  FNC98_02880 (PilW) [QDP00387.1]
  FNC98_00080 [QDO99885.1]
CBMnc
  FNC98_09415 [QDP01534.1]